# Polycomb repressive complex - Spodoptera litura (tobacco cutworm)
KEGG pathway sliu03083
Organism: Spodoptera litura (tobacco cutworm) (Eukaryotes > Animals > Insects > Lepidoptera)
Derived from the reference map by orthology, which does not show that the pathway is active here.
Class: Genetic Information Processing > Chromosome

## Genes
  E(z) (111358949): histone-lysine N-methyltransferase E(z) isoform X1 [K11430; EC 2.1.1.356]
  escl (111355969): polycomb protein EED [K11462]
  Su(z)12 (111359168): polycomb protein suz12-B [K11463]
  Caf1-55 (111353680): probable histone-binding protein Caf1 isoform X1 [K10752]
  Pcl (111362609): metal-response element-binding transcription factor 2 isoform X1 [K11485]
  Jarid2 (111360621): uncharacterized protein LOC111360621 isoform X1 [K11478]
  calypso (111364943): ubiquitin carboxyl-terminal hydrolase calypso [K08588; EC 3.4.19.12]
  Asx (111352404): putative Polycomb group protein ASXL3 [K11471]
  sxc (111357357): UDP-N-acetylglucosamine--peptide N-acetylglucosaminyltransferase 110 kDa subunit isoform X1 [K09667; EC 2.4.1.255]
  111360855: UDP-N-acetylglucosamine--peptide N-acetylglucosaminyltransferase 110 kDa subunit-like isoform X1 [K09667; EC 2.4.1.255]
  PHO (111354740): transcriptional repressor protein YY1-like isoform X1 [K09201]
  111355682: uncharacterized protein LOC111355682 isoform X1 [K23219]
  FoxK (111359674): forkhead box protein K2 [K09404]
  Sce (111359809): E3 ubiquitin-protein ligase RING1 [K10695; EC 2.3.2.27]
  Pc (111352001): polycomb group protein Pc [K11454]
  PH (111360623): polyhomeotic-proximal chromatin protein-like isoform X1 [K11456]
  Scm (111357470): polycomb protein Scm [K11461]
  111348260: polycomb protein Sfmbt-like isoform X1 [K26269]
  aurB (111361832): aurora kinase B-like [K11479; EC 2.7.11.1]
  eff (111348509): ubiquitin-conjugating enzyme E2-17 kDa [K06689; EC 2.3.2.23]
  [EC:2.3.2.23]
  Usp16-45 (111353701): ubiquitin carboxyl-terminal hydrolase 16 isoform X1 [K11844; EC 3.4.19.12]
  RYBP (111364656): YY1-associated factor 2 [K11468]
  Kdm2 (111359974): jmjC domain-containing histone demethylation protein 1 [K10276; EC 1.14.11.27]
  SkpA (111358634): S-phase kinase-associated protein 1 [K03094]
  111359535: ubiquitin carboxyl-terminal hydrolase 7-like [K11838; EC 3.4.19.12]
  Usp7 (111359840): ubiquitin carboxyl-terminal hydrolase 7-like isoform X1 [K11838; EC 3.4.19.12]
  111348978: polycomb group RING finger protein 3-like [K11488]
  111348982: polycomb group RING finger protein 3-like [K11488]
  CkIIbeta (111357214): casein kinase II subunit beta [K03115]
  wap (111348198): DDB1- and CUL4-associated factor 7 [K11805]
  111357779: testis-expressed protein 10 [K14827]
  nej (111358373): LOW QUALITY PROTEIN: CREB-binding protein-like [K04498; EC 2.3.1.48]
  Dp (111352446): transcription factor Dp-1 isoform X1 [K04683]
  Max (111350457): protein max isoform X1 [K04453]
  l(3)mbt (111352021): uncharacterized protein LOC111352021 isoform X1 [K24387]
  111356253: chromobox protein homolog 1-like isoform X1 [K11586]
  wds (111354518): WD repeat-containing protein 5 [K14963]
  HDAC1 (111358899): histone deacetylase Rpd3 [K06067; EC 3.5.1.98]
